Staphylococcus epidermidis HD31-1
=================================

Carbohydrate-active enzymes of this genome, by CAZy family (locus or protein name [GenBank protein]).
Taxonomy ID: 1282
Lineage: cellular organisms; Bacteria; Bacillati; Bacillota; Bacilli; Caryophanales; Staphylococcaceae; Staphylococcus
Glycoside Hydrolases (GH) in 11 proteins; GlycosylTransferases (GT) in 22 proteins; Carbohydrate Esterases (CE) in 2 proteins; Carbohydrate-Binding Modules (CBM) in 4 proteins

GH1 (1): HJI00_09800 (LacG) [QRJ23497.1]
GH13 (1): HJI00_05815 [QRJ22788.1]
GH25 (1): HJI00_12550 [QRJ23988.1]
GH32 (1): HJI00_08340 [QRJ24080.1]
GH73 (4): HJI00_02885 [QRJ22236.1]; HJI00_07040 [QRJ23022.1]; HJI00_01245 [QRJ21933.1]; HJI00_03485 [QRJ22337.1]
GH170 (1): HJI00_02850 [QRJ22229.1]
GHnc (2): HJI00_01730 [QRJ22022.1]; HJI00_09345 [QRJ23416.1]
GT2 (6): HJI00_02575 [QRJ22177.1]; HJI00_11020 [QRJ23722.1]; HJI00_00245 [QRJ21756.1]; HJI00_00235 [QRJ21755.1]; HJI00_01105 (PgaC) [QRJ21908.1]; HJI00_11315 [QRJ23778.1]
GT4 (7): HJI00_12310 [QRJ23945.1]; HJI00_11695 [QRJ23848.1]; HJI00_05615 (BshA) [QRJ22750.1]; HJI00_12655 [QRJ24007.1]; HJI00_02595 [QRJ22181.1]; HJI00_02135 [QRJ22099.1]; HJI00_01190 (GtfA) [QRJ21923.1]
GT8 (1): HJI00_01195 (GtfB) [QRJ21924.1]
GT26 (1): HJI00_11335 [QRJ23782.1]
GT28 (2): HJI00_03330 [QRJ22313.1]; HJI00_05440 [QRJ22717.1]
GT51 (3): HJI00_07820 (SgtB) [QRJ23131.1]; HJI00_06865 [QRJ22989.1]; HJI00_05575 [QRJ22742.1]
GT119 (2): HJI00_03790 [QRJ22396.1]; HJI00_09290 [QRJ23406.1]
CE4 (1): HJI00_01095 (IcaB) [QRJ21906.1]
CE9 (1): HJI00_11035 (NagA) [QRJ23725.1]
CBM50 (2): HJI00_10735 [QRJ23672.1]; HJI00_05715 (EbpS) [QRJ22770.1]
CBM50+CBM50 (1): HJI00_11225 [QRJ23761.1]
CBM50+CBM50+CBM50 (1): HJI00_12315 (AaE) [QRJ23946.1]